Organism: Thermoanaerobacter kivui. Proteins placed by automatic annotation (unreviewed entries).

Sub-pathway: 5-phospho-alpha-D-ribose 1-diphosphate from D-ribose 5-phosphate (route I)
Step 1 of 1: ribose-phosphate diphosphokinase (EC 2.7.6.1). Genes: prs (TKV_c23040, A0A097AUE8)
  D-ribose 5-phosphate + ATP = 5-phospho-alpha-D-ribose 1-diphosphate + AMP + H(+) [RHEA:15609]

Not placed at a step:
Member: phosphopentomutase (EC 5.4.2.7). Genes: deoB (TKV_c04460, A0A097APC4)
  alpha-D-ribose 1-phosphate = D-ribose 5-phosphate [RHEA:18793]
  2-deoxy-alpha-D-ribose 1-phosphate = 2-deoxy-D-ribose 5-phosphate [RHEA:27658]

Pathway: 5-phospho-alpha-D-ribose 1-diphosphate biosynthesis (metabolic intermediate biosynthesis) in Thermoanaerobacter kivui.
